L-arginine biosynthesis in Mariniblastus fucicola

Class: Amino-acid biosynthesis. Proteins placed by automatic annotation (unreviewed entries).

Sub-pathway: N(2)-acetyl-L-ornithine from L-glutamate
Step 1 of 4: amino-acid N-acetyltransferase (EC 2.3.1.1); glutamate N-acetyltransferase (EC 2.3.1.35). Genes: argJ (MFFC18_35930, A0A5B9PG09)
  L-glutamate + acetyl-CoA = N-acetyl-L-glutamate + CoA + H(+) [RHEA:24292]
  N(2)-acetyl-L-ornithine + L-glutamate = N-acetyl-L-glutamate + L-ornithine [RHEA:15349]
Step 2 of 4: acetylglutamate kinase (EC 2.7.2.8). Genes: argB (MFFC18_20330, A0A5B9PB71)
  N-acetyl-L-glutamate + ATP = N-acetyl-L-glutamyl 5-phosphate + ADP [RHEA:14629]
Step 3 of 4: N-acetyl-gamma-glutamyl-phosphate reductase (EC 1.2.1.38). Genes: argC (MFFC18_35940, A0A5B9PN00)
  N-acetyl-L-glutamate 5-semialdehyde + phosphate + NADP(+) = N-acetyl-L-glutamyl 5-phosphate + NADPH + H(+) [RHEA:21588]

Sub-pathway: carbamoyl phosphate from bicarbonate
Step 1 of 1: carbamoyl-phosphate synthase (glutamine-hydrolyzing) (EC 6.3.5.5). Genes: carA (MFFC18_07990, A0A5B9P3H9)
  hydrogencarbonate + L-glutamine + 2 ATP + H2O = carbamoyl phosphate + L-glutamate + 2 ADP + phosphate + 2 H(+) [RHEA:18633]
  L-glutamine + H2O = L-glutamate + NH4(+) [RHEA:15889]
Step 1 of 1: carbamoyl-phosphate synthase (glutamine-hydrolyzing) (EC 6.3.5.5); carbamoyl-phosphate synthase (ammonia) (EC 6.3.4.16). Genes: carB (MFFC18_49380, A0A5B9PIB8)
  hydrogencarbonate + L-glutamine + 2 ATP + H2O = carbamoyl phosphate + L-glutamate + 2 ADP + phosphate + 2 H(+) [RHEA:18633]
  hydrogencarbonate + NH4(+) + 2 ATP = carbamoyl phosphate + 2 ADP + phosphate + 2 H(+) [RHEA:18029]

Sub-pathway: L-arginine from L-ornithine and carbamoyl phosphate
Step 2 of 3: argininosuccinate synthase (EC 6.3.4.5). Genes: argG (MFFC18_36810, A0A5B9PE57)
  L-citrulline + L-aspartate + ATP = 2-(N(omega)-L-arginino)succinate + AMP + diphosphate + H(+) [RHEA:10932]
Step 3 of 3: argininosuccinate lyase (EC 4.3.2.1). Genes: argH (MFFC18_49360, A0A5B9PRY1)
  2-(N(omega)-L-arginino)succinate = fumarate + L-arginine [RHEA:24020]
